# Lus10013502.g targets

Organism: Linum usitatissimum
Source: PlantRegMap
Method: promoter scan with the factor's binding motif, no further support

Genes with the motif in their promoter (340):
Lus10000041.g, Lus10000410.g, Lus10000548.g, Lus10000570.g, Lus10000586.g, Lus10000927.g, Lus10001018.g, Lus10001535.g, Lus10001975.g, Lus10002184.g, Lus10002202.g, Lus10002225.g, Lus10002309.g, Lus10002351.g, Lus10002369.g, Lus10002439.g, Lus10002551.g, Lus10002877.g, Lus10003080.g, Lus10003117.g, Lus10003174.g, Lus10003339.g, Lus10003399.g, Lus10003522.g, Lus10003623.g,
Lus10003663.g, Lus10003742.g, Lus10004067.g, Lus10004198.g, Lus10004199.g, Lus10004368.g, Lus10004395.g, Lus10004531.g, Lus10004866.g, Lus10005110.g, Lus10005278.g, Lus10005387.g, Lus10005402.g, Lus10005419.g, Lus10005546.g, Lus10005608.g, Lus10005655.g, Lus10005662.g, Lus10005745.g, Lus10005861.g, Lus10006000.g, Lus10006159.g, Lus10006160.g, Lus10006251.g, Lus10006550.g,
Lus10006563.g, Lus10006613.g, Lus10006709.g, Lus10006737.g, Lus10006894.g, Lus10006901.g, Lus10007204.g, Lus10007240.g, Lus10007544.g, Lus10007804.g, Lus10007805.g, Lus10008157.g, Lus10008176.g, Lus10008252.g, Lus10008270.g, Lus10008598.g, Lus10008668.g, Lus10009121.g, Lus10009203.g, Lus10009231.g, Lus10009266.g, Lus10009360.g, Lus10009366.g, Lus10009475.g, Lus10009528.g,
Lus10009562.g, Lus10009577.g, Lus10010553.g, Lus10010715.g, Lus10010737.g, Lus10011089.g, Lus10011241.g, Lus10011259.g, Lus10011576.g, Lus10011783.g, Lus10011803.g, Lus10011918.g, Lus10012244.g, Lus10012264.g, Lus10012270.g, Lus10012292.g, Lus10012471.g, Lus10012542.g, Lus10012565.g, Lus10012652.g, Lus10012764.g, Lus10013001.g, Lus10013035.g, Lus10013049.g, Lus10013237.g,
Lus10013740.g, Lus10013815.g, Lus10014020.g, Lus10014054.g, Lus10014134.g, Lus10014253.g, Lus10014271.g, Lus10014272.g, Lus10014402.g, Lus10014418.g, Lus10014717.g, Lus10014749.g, Lus10014795.g, Lus10015028.g, Lus10015206.g, Lus10015238.g, Lus10015570.g, Lus10015639.g, Lus10015770.g, Lus10015815.g, Lus10015860.g, Lus10015953.g, Lus10016012.g, Lus10016030.g, Lus10016234.g,
Lus10016636.g, Lus10016808.g, Lus10016864.g, Lus10016918.g, Lus10016972.g, Lus10017060.g, Lus10017117.g, Lus10017206.g, Lus10017263.g, Lus10017274.g, Lus10017275.g, Lus10017425.g, Lus10018280.g, Lus10018427.g, Lus10018530.g, Lus10018537.g, Lus10018561.g, Lus10018924.g, Lus10019244.g, Lus10019286.g, Lus10019485.g, Lus10020087.g, Lus10020143.g, Lus10020272.g, Lus10020387.g,
Lus10020622.g, Lus10020883.g, Lus10020895.g, Lus10020926.g, Lus10021105.g, Lus10021472.g, Lus10021473.g, Lus10021523.g, Lus10021649.g, Lus10022101.g, Lus10022154.g, Lus10022190.g, Lus10022305.g, Lus10022394.g, Lus10022514.g, Lus10022570.g, Lus10022642.g, Lus10022754.g, Lus10022784.g, Lus10022849.g, Lus10023599.g, Lus10023617.g, Lus10023621.g, Lus10023740.g, Lus10023752.g,
Lus10023824.g, Lus10024097.g, Lus10024126.g, Lus10024353.g, Lus10024622.g, Lus10024758.g, Lus10024815.g, Lus10025036.g, Lus10025265.g, Lus10025272.g, Lus10025317.g, Lus10025739.g, Lus10025973.g, Lus10025995.g, Lus10026082.g, Lus10026878.g, Lus10027120.g, Lus10027302.g, Lus10027394.g, Lus10027450.g, Lus10027476.g, Lus10027556.g, Lus10027648.g, Lus10027945.g, Lus10028035.g,
Lus10028426.g, Lus10028523.g, Lus10028625.g, Lus10028694.g, Lus10028790.g, Lus10028864.g, Lus10029096.g, Lus10029126.g, Lus10029147.g, Lus10029163.g, Lus10029200.g, Lus10029354.g, Lus10029402.g, Lus10029403.g, Lus10029538.g, Lus10029622.g, Lus10029692.g, Lus10029798.g, Lus10029957.g, Lus10030010.g, Lus10030036.g, Lus10030254.g, Lus10030303.g, Lus10030364.g, Lus10030374.g,
Lus10030498.g, Lus10030631.g, Lus10030659.g, Lus10030665.g, Lus10030717.g, Lus10030757.g, Lus10030795.g, Lus10030828.g, Lus10030931.g, Lus10031123.g, Lus10031454.g, Lus10031612.g, Lus10031667.g, Lus10031700.g, Lus10031870.g, Lus10032341.g, Lus10032402.g, Lus10032417.g, Lus10032557.g, Lus10032565.g, Lus10032643.g, Lus10032665.g, Lus10032754.g, Lus10033073.g, Lus10033238.g,
Lus10033407.g, Lus10033422.g, Lus10033451.g, Lus10033452.g, Lus10033493.g, Lus10033513.g, Lus10033732.g, Lus10034024.g, Lus10034278.g, Lus10034325.g, Lus10034347.g, Lus10034397.g, Lus10034590.g, Lus10034687.g, Lus10034873.g, Lus10034886.g, Lus10034948.g, Lus10035315.g, Lus10035370.g, Lus10035628.g, Lus10036285.g, Lus10036426.g, Lus10036544.g, Lus10036627.g, Lus10036636.g,
Lus10036664.g, Lus10036955.g, Lus10037035.g, Lus10037445.g, Lus10037446.g, Lus10037459.g, Lus10037476.g, Lus10037661.g, Lus10037733.g, Lus10037817.g, Lus10037844.g, Lus10037877.g, Lus10037947.g, Lus10037998.g, Lus10038081.g, Lus10038126.g, Lus10038157.g, Lus10038246.g, Lus10038660.g, Lus10038664.g, Lus10038681.g, Lus10039152.g, Lus10039231.g, Lus10039367.g, Lus10039620.g,
Lus10039793.g, Lus10039835.g, Lus10039901.g, Lus10039965.g, Lus10040074.g, Lus10040115.g, Lus10040357.g, Lus10040443.g, Lus10040556.g, Lus10040632.g, Lus10040684.g, Lus10040736.g, Lus10041031.g, Lus10041062.g, Lus10041064.g, Lus10041093.g, Lus10041224.g, Lus10041370.g, Lus10041384.g, Lus10041526.g, Lus10041551.g, Lus10041593.g, Lus10041622.g, Lus10041644.g, Lus10041705.g,
Lus10041707.g, Lus10041746.g, Lus10041879.g, Lus10041947.g, Lus10042012.g, Lus10042260.g, Lus10042355.g, Lus10042511.g, Lus10042615.g, Lus10042707.g, Lus10042719.g, Lus10042731.g, Lus10042829.g, Lus10043186.g, Lus10043275.g
